L-homocysteine biosynthesis in Fusarium verticillioides 7600

Class: Amino-acid biosynthesis. Proteins placed by automatic annotation (unreviewed entries).

Sub-pathway: L-homocysteine from S-adenosyl-L-homocysteine
Step 1 of 1: adenosylhomocysteinase (EC 3.13.2.1). Genes: FVEG_06874 (W7M5Q4)
  S-adenosyl-L-homocysteine + H2O = L-homocysteine + adenosine [RHEA:21708]
